# Protein modification > phosphorylation > atypical protein kinase (ABC1)

Organism: Chlamydomonas reinhardtii
Source: MapMan bin assignment (PLAZA 5.0)

Genes assigned to this bin (14):
- CHLRE_06g269801v5 (uncharacterized protein)
- CHLRE_03g158500v5 (uncharacterized protein)
- CHLRE_05g246552v5 (uncharacterized protein)
- CHLRE_10g430800v5 (uncharacterized protein)
- CHLRE_10g429800v5 (uncharacterized protein)
- CHLRE_02g105600v5 (uncharacterized protein)
- CHLRE_08g369150v5 (uncharacterized protein)
- CHLRE_13g565260v5 (uncharacterized protein)
- CHLRE_07g325727v5 (uncharacterized protein)
- CHLRE_10g428150v5 (uncharacterized protein)
- CHLRE_01g031900v5 (uncharacterized protein)
- CHLRE_04g215400v5 (uncharacterized protein)
- CHLRE_13g570350v5 (uncharacterized protein)
- CHLRE_13g581850v5 (uncharacterized protein)

Identifier: 18.4.22
Parent bin: Protein modification > phosphorylation
